Prephenate biosynthesis in Vibrio cholerae O1 biovar El Tor str. N16961

Class: Metabolic intermediate biosynthesis. Proteins placed by automatic annotation (unreviewed entries).

Sub-pathway: prephenate from chorismate
Step 1 of 1: chorismate mutase (EC 5.4.99.5); prephenate dehydrogenase (EC 1.3.1.12). Genes: VC_0696 (Q9KU33)
  chorismate = prephenate [RHEA:13897]
  prephenate + NAD(+) = 3-(4-hydroxyphenyl)pyruvate + CO2 + NADH [RHEA:13869]
Step 1 of 1: chorismate mutase (EC 5.4.99.5); prephenate dehydratase (EC 4.2.1.51). Genes: VC_0705 (Q9KU24)
  chorismate = prephenate [RHEA:13897]
  prephenate + H(+) = 3-phenylpyruvate + CO2 + H2O [RHEA:21648]
